UDP-alpha-D-glucuronate biosynthesis in Roseomonas mucosa

Class: Nucleotide-sugar biosynthesis. Proteins placed by automatic annotation (unreviewed entries).

Sub-pathway: UDP-alpha-D-glucuronate from UDP-alpha-D-glucose
Step 1 of 1: UDP-glucose 6-dehydrogenase (EC 1.1.1.22). Genes: APZ41_001285 (A0A1S8DBR9)
  UDP-alpha-D-glucose + 2 NAD(+) + H2O = UDP-alpha-D-glucuronate + 2 NADH + 3 H(+) [RHEA:23596]
